Protein lipoylation via endogenous pathway in Rudaeicoccus suwonensis

Class: Protein modification. Proteins placed by automatic annotation (unreviewed entries).

Sub-pathway: protein N(6)-(lipoyl)lysine from octanoyl-[acyl-carrier-protein]
Step 1 of 2: lipoyl(octanoyl) transferase (EC 2.3.1.181). Genes: lipB (BKA23_1929, A0A561EBW6)
  octanoyl-[ACP] + L-lysyl-[protein] = N(6)-octanoyl-L-lysyl-[protein] + holo-[ACP] + H(+) [RHEA:17665]
Step 2 of 2: lipoyl synthase (EC 2.8.1.8). Genes: lipA (BKA23_1995, A0A561EC30)
  [[Fe-S] cluster scaffold protein carrying a second [4Fe-4S](2+) cluster] + N(6)-octanoyl-L-lysyl-[protein] + 2 oxidized [2Fe-2S]-[ferredoxin] + 2 S-adenosyl-L-methionine + 4 H(+) = [[Fe-S] cluster scaffold protein] + N(6)-[(R)-dihydrolipoyl]-L-lysyl-[protein] + 4 Fe(3+) + 2 hydrogen sulfide + 2 5'-deoxyadenosine + 2 L-methionine + 2 reduced [2Fe-2S]-[ferredoxin] [RHEA:16585]
